Valine, leucine and isoleucine degradation in Mycobacterium intracellulare ATCC 13950
Subsystem of EMBL GEMs Mycobacterium intracellulare ATCC 13950, a genome-scale metabolic model of Mycobacterium intracellulare ATCC 13950. It holds 4 reactions and 4 genes.
The model file names no subsystems; reactions are grouped by the subsystem or pathway that their identifiers have in BiGG, VMH, KEGG or MetaCyc, so a group may be only a fragment of its pathway.

1. 2 Methylprop 2 enoyl CoA  2 Methylbut 2 enoyl CoA (ECOAH9ir), EC 4.2.1.17
   H2O + Trans-2-Methylbut-2-enoyl-CoA ⇌ (S)-3-Hydroxy-2-methylbutyryl-CoA  (cytosol)
   Genes: WP_014379043.1 or OCU_RS29145

2. 3 hydroxyacyl CoA dehydrogenase  2 Methylacetoacetyl CoA (HACD9), EC 1.1.1.35
   Nicotinamide adenine dinucleotide + (S)-3-Hydroxy-2-methylbutyryl-CoA ⇌ H+ + Nicotinamide adenine dinucleotide - reduced + 2-Methyl-3-acetoacetyl-CoA  (cytosol)

3. 2-Methylacetyl-CoA thiolase (MACCOAT), EC 2.3.1.9
   Coenzyme A + 2-Methyl-3-acetoacetyl-CoA → Acetyl-CoA + Propanoyl-CoA  (cytosol)
   Genes: OCU_RS33085 or OCU_RS30425

4. 2-oxoisovalerate dehydrogenase (acylating; 3-methyl-2-oxopentanoate) (OIVD3), EC 1.2.1.25
   (S)-3-Methyl-2-oxopentanoate + Coenzyme A + Nicotinamide adenine dinucleotide → CO2 + Nicotinamide adenine dinucleotide - reduced + 2-Methylbutanoyl-CoA  (cytosol)